One subsystem of KBase model GCF_000317045.1, a genome-scale metabolic model of Geitlerinema sp. PCC 7407: 19 reactions and 19 genes.
The model file names no subsystems; reactions are grouped by the subsystem or pathway that their identifiers have in BiGG, VMH, KEGG or MetaCyc, so a group may be only a fragment of its pathway.

reaction | equation | compartment | EC | gene rule | PMID
L-arogenate:NADP+ oxidoreductase | NADP + Pretyrosine -> NADPH + CO2 + L-Tyrosine | cytosol | 1.3.1.78, 1.3.1.79 | GEI7407_RS00485 | -
ATP:shikimate 3-phosphotransferase | ATP + Shikimate <-> ADP + H+ + 3-phosphoshikimate | cytosol | 2.7.1.71 | GEI7407_RS16280 | -
Phosphoenolpyruvate:3-phosphoshikimate 5-O-(1-carboxyvinyl)-transferase | Phosphoenolpyruvate + 3-phosphoshikimate <-> Phosphate + 5-O--1-Carboxyvinyl-3-phosphoshikimate | cytosol | 2.5.1.19 | GEI7407_RS13715 | -
5-O-(1-Carboxyvinyl)-3-phosphoshikimate phosphate-lyase (chorismate-forming) | 5-O--1-Carboxyvinyl-3-phosphoshikimate -> Phosphate + Chorismate | cytosol | 4.2.3.5 | GEI7407_RS05400 | -
Chorismate pyruvate-lyase (amino-accepting) | L-Glutamine + Chorismate -> Pyruvate + L-Glutamate + H+ + Anthranilate | cytosol | 4.1.3.27 | GEI7407_RS08540 and GEI7407_RS18235 | -
N-(5-Phospho-D-ribosyl)anthranilate:pyrophosphate phosphoribosyl-transferase | Anthranilate + PRPP -> PPi + H+ + N-5-phosphoribosyl-anthranilate | cytosol | 2.4.2.18 | GEI7407_RS06960 and GEI7407_RS18880 | -
N-(5-Phospho-beta-D-ribosyl)anthranilate ketol-isomerase | N-5-phosphoribosyl-anthranilate <-> 1-(2-carboxyphenylamino)-1-deoxyribulose 5-phosphate | cytosol | 5.3.1.24 | GEI7407_RS07945 | -
1-(2-Carboxyphenylamino)-1-deoxy-D-ribulose-5-phosphate carboxy-lyase(cyclizing) | H+ + 1-(2-carboxyphenylamino)-1-deoxyribulose 5-phosphate -> H2O + CO2 + Indoleglycerol phosphate | cytosol | 4.1.1.48 | GEI7407_RS06350 | -
(1S,2R)-1-C-(indol-3-yl)glycerol 3-phosphate D-glyceraldehyde-3-phosphate-lyase | Indoleglycerol phosphate <-> Glyceraldehyde3-phosphate + indol | cytosol | 4.1.2.8, 4.2.1.20 | GEI7407_RS05045 and GEI7407_RS03075 | -
L-serine hydro-lyase (adding indole; L-tryptophan-forming) | L-Serine + indol -> H2O + L-Tryptophan | cytosol | 4.2.1.122, 4.2.1.20 | GEI7407_RS05045 and GEI7407_RS03075 | -
Chorismate pyruvatemutase | Chorismate -> Prephenate | cytosol | 5.4.99.5 | GEI7407_RS05595 | -
prephenate hydro-lyase (decarboxylating; phenylpyruvate-forming) | H+ + Prephenate -> H2O + CO2 + Phenylpyruvate | cytosol | 4.2.1.51, 4.2.1.91 | GEI7407_RS14110 | -
Prephenate:NAD+ oxidoreductase(decarboxylating) | NAD + Prephenate -> NADH + CO2 + p-hydroxyphenylpyruvate | cytosol | 1.3.1.12 | - | -
chorismate pyruvate-lyase (amino-accepting; anthranilate-forming) | NH3 + Chorismate -> H2O + Pyruvate + H+ + Anthranilate | cytosol | 4.1.3.27 | GEI7407_RS08540 and GEI7407_RS18235 | -
Shikimate:NADP+ 3-oxidoreductase | NADP + Shikimate <-> NADPH + H+ + 3-Dehydroshikimate | cytosol | 1.1.1.25, 1.1.1.282 | GEI7407_RS15800 | -
Phosphoenolpyruvate:D-erythrose-4-phosphate C-(1-carboxyvinyl)transferase (phosphate hydrolysing, 2-carboxy-2-oxoethyl-forming) | H2O + Phosphoenolpyruvate + D-Erythrose4-phosphate -> Phosphate + DAHP | cytosol | 2.5.1.54, 4.1.2.15 | GEI7407_RS08205 and GEI7407_RS06420 | -
2-Dehydro-3-deoxy-D-arabino-heptonate 7-phosphate phosphate-lyase (cyclyzing) | DAHP -> Phosphate + 5-Dehydroquinate | cytosol | 4.2.3.4 | GEI7407_RS10570 | -
3-Dehydroquinate hydro-lyase | 5-Dehydroquinate -> H2O + 3-Dehydroshikimate | cytosol | 4.2.1.10 | GEI7407_RS00055 | -
L-arogenate:NAD+ oxidoreductase | NAD + Pretyrosine -> NADH + CO2 + L-Tyrosine | cytosol | 1.3.1.43, 1.3.1.79 | GEI7407_RS00485 | -

Genes: GEI7407_RS05045, GEI7407_RS03075, GEI7407_RS00485, GEI7407_RS16280, GEI7407_RS10570, GEI7407_RS08540, GEI7407_RS18235, GEI7407_RS05595, GEI7407_RS15800, GEI7407_RS14110, GEI7407_RS05400, GEI7407_RS07945, GEI7407_RS06960, GEI7407_RS18880, GEI7407_RS13715, GEI7407_RS00055, GEI7407_RS08205, GEI7407_RS06420, GEI7407_RS06350

Subsystem: Phenylalanine, tyrosine and tryptophan biosynthesis